Protein modification > phosphorylation > protein kinase (Haspin)
Calamus simplicifolius, MapMan bin assignment (PLAZA 5.0)

Identifier: 18.4.11
Parent bin: Protein modification > phosphorylation

Genes assigned to this bin (3):
- CALSI_Maker00034589
- CALSI_Maker00014933
- CALSI_Maker00048820
